Pyridoxine 5'-phosphate biosynthesis in Thermocatellispora tengchongensis

Class: Cofactor biosynthesis. Proteins placed by automatic annotation (unreviewed entries).

Sub-pathway: pyridoxine 5'-phosphate from D-erythrose 4-phosphate
Step 3 of 5: phosphoserine transaminase (EC 2.6.1.52). Genes: serC (HNP84_008472, A0A840PBD7)
  4-(phosphooxy)-L-threonine + 2-oxoglutarate = (R)-3-hydroxy-2-oxo-4-phosphooxybutanoate + L-glutamate [RHEA:16573]
  O-phospho-L-serine + 2-oxoglutarate = 3-phosphooxypyruvate + L-glutamate [RHEA:14329]
